Lysine biosynthesis - Helicobacter cinaedi PAGU611
KEGG pathway hcp00300
Organism: Helicobacter cinaedi PAGU611 (Prokaryotes > Bacteria > Campylobacterota > Helicobacter)
Projected from a reference pathway through KEGG orthologs, so not all of it need apply to this organism.
Class: Metabolism > Amino acid metabolism

Lysine biosynthesis, succinyl-DAP pathway, aspartate => lysine (module M00016, complete in this genome):
(1) L-Aspartate => 4-Phospho-L-aspartate. ATP + L-Aspartate <=> ADP + 4-Phospho-L-aspartate (R00480, EC 2.7.2.4). Catalysed by aspartate kinase: lysC (HCN_0278).
(2) 4-Phospho-L-aspartate => L-Aspartate 4-semialdehyde. L-Aspartate 4-semialdehyde + Orthophosphate + NADP+ <=> 4-Phospho-L-aspartate + NADPH + H+ (R02291, EC 1.2.1.11). Catalysed by aspartate-semialdehyde dehydrogenase: asd (HCN_0909).
(3) L-Aspartate 4-semialdehyde => (2S,4S)-4-Hydroxy-2,3,4,5-tetrahydrodipicolinate. L-Aspartate 4-semialdehyde + Pyruvate <=> (2S,4S)-4-Hydroxy-2,3,4,5-tetrahydrodipicolinate + H2O (R10147, EC 4.3.3.7). Catalysed by 4-hydroxy-tetrahydrodipicolinate synthase: dapA (HCN_0774).
(4) (2S,4S)-4-Hydroxy-2,3,4,5-tetrahydrodipicolinate => 2,3,4,5-Tetrahydrodipicolinate. 2,3,4,5-Tetrahydrodipicolinate + NAD+ + H2O <=> (2S,4S)-4-Hydroxy-2,3,4,5-tetrahydrodipicolinate + NADH + H+ (R04198, EC 1.17.1.8). Catalysed by 4-hydroxy-tetrahydrodipicolinate reductase: dapB (HCN_1498). Alternatively: 2,3,4,5-Tetrahydrodipicolinate + NADP+ + H2O <=> (2S,4S)-4-Hydroxy-2,3,4,5-tetrahydrodipicolinate + NADPH + H+ (R04199, EC 1.17.1.8). Catalysed by 4-hydroxy-tetrahydrodipicolinate reductase: dapB.
(5) 2,3,4,5-Tetrahydrodipicolinate => N-Succinyl-2-L-amino-6-oxoheptanedioate. Succinyl-CoA + 2,3,4,5-Tetrahydrodipicolinate + H2O <=> CoA + N-Succinyl-2-L-amino-6-oxoheptanedioate (R04365, EC 2.3.1.117). Catalysed by 2,3,4,5-tetrahydropyridine-2,6-dicarboxylate N-succinyltransferase: dapD (HCN_1877).
(6) N-Succinyl-2-L-amino-6-oxoheptanedioate <=> N-Succinyl-LL-2,6-diaminoheptanedioate. N-Succinyl-LL-2,6-diaminoheptanedioate + 2-Oxoglutarate <=> N-Succinyl-2-L-amino-6-oxoheptanedioate + L-Glutamate (R04475, EC 2.6.1.17). Catalysed by acetylornithine/N-succinyldiaminopimelate aminotransferase: argD (HCN_1883).
(7) N-Succinyl-LL-2,6-diaminoheptanedioate => LL-2,6-Diaminoheptanedioate. N-Succinyl-LL-2,6-diaminoheptanedioate + H2O <=> Succinate + LL-2,6-Diaminoheptanedioate (R02734, EC 3.5.1.18). Catalysed by succinyl-diaminopimelate desuccinylase: dapE (HCN_0980).
(8) LL-2,6-Diaminoheptanedioate <=> meso-2,6-Diaminoheptanedioate (R02735, EC 5.1.1.7). Catalysed by diaminopimelate epimerase: dapF (HCN_1076).
(9) meso-2,6-Diaminoheptanedioate => L-Lysine. meso-2,6-Diaminoheptanedioate <=> L-Lysine + CO2 (R00451, EC 4.1.1.20). Catalysed by diaminopimelate decarboxylase: lysA (HCN_0474).

Further reactions:
* meso-2,6-Diaminoheptanedioate => UDP-N-acetylmuramoyl-L-alanyl-gamma-D-glutamyl-meso-2,6-diaminopimelate. ATP + UDP-N-acetylmuramoyl-L-alanyl-D-glutamate + meso-2,6-Diaminoheptanedioate <=> ADP + Orthophosphate + UDP-N-acetylmuramoyl-L-alanyl-gamma-D-glutamyl-meso-2,6-diaminopimelate (R02788, EC 6.3.2.13). Catalysed by UDP-N-acetylmuramoyl-L-alanyl-D-glutamate--2,6-diaminopimelate ligase: murE (HCN_0918).
* UDP-N-acetylmuramoyl-L-alanyl-gamma-D-glutamyl-meso-2,6-diaminopimelate => UDP-N-acetylmuramoyl-L-alanyl-D-glutamyl-6-carboxy-L-lysyl-D-alanyl-D-alanine. ATP + UDP-N-acetylmuramoyl-L-alanyl-gamma-D-glutamyl-meso-2,6-diaminopimelate + D-Alanyl-D-alanine <=> ADP + Orthophosphate + UDP-N-acetylmuramoyl-L-alanyl-D-glutamyl-6-carboxy-L-lysyl-D-alanyl-D-alanine (R04617, EC 6.3.2.10). Catalysed by UDP-N-acetylmuramoyl-tripeptide--D-alanyl-D-alanine ligase: HCN_1266.
* L-Homoserine <=> L-Aspartate 4-semialdehyde. L-Homoserine + NAD+ <=> L-Aspartate 4-semialdehyde + NADH + H+ (R01773, EC 1.1.1.3). Catalysed by homoserine dehydrogenase: hom (HCN_1004).
* L-Homoserine <=> L-Aspartate 4-semialdehyde. L-Homoserine + NADP+ <=> L-Aspartate 4-semialdehyde + NADPH + H+ (R01775, EC 1.1.1.3). Catalysed by homoserine dehydrogenase: hom.

Modules complete in this genome:
* Lysine biosynthesis, succinyl-DAP pathway, aspartate => lysine (M00016)
